# Kank2
Organism: Mus musculus (translated from human by orthology)
Identifier: Q8BX02
Protein name: KN motif and ankyrin repeat domain-containing protein 2

Regulation collected from pathway and interaction resources:
- Atm (Serine-protein kinase ATM) acts on Kank2 [SPIKE; PMID 17525332]
- Ar (Androgen receptor) regulates transcription of Kank2 [HTRIdb; PMID 20610535]
- E2f4 (Transcription factor E2F4) regulates transcription of Kank2 [HTRIdb; PMID 17531812]
- Binding partners, no direction known: Abi3 [HuRI, IntAct; PMID 25416956, 32296183]; Aifm1 [HINT, IntAct; PMID 22371500, 33961781]; Cep70 [HuRI, IntAct; PMID 25416956, 32296183]; Dynll1 [HINT, HuRI, IntAct; PMID 33961781, 35271311, 25416956, 32296183]; Dynll2 [HINT, HuRI, IntAct; PMID 33961781, 35271311, 32296183]; Eif4e [HuRI, IntAct; PMID 24722188, 25416956, 32296183]; Fhl2 [HuRI, IntAct; PMID 25416956, 32296183]; Iho1 [HuRI, IntAct; PMID 25416956, 32296183]; Lmo1 [HuRI, IntAct; PMID 25416956, 32296183]; Lmo4 [HuRI, IntAct; PMID 25416956, 32296183]; Mob1a [HuRI, IntAct; PMID 25416956, 32296183]; Ncoa1 [DOMINO, Lit-BM-17, SPIKE; PMID 17476305]; Tle5 [HuRI, InnateDB; PMID 25416956]; Txlna [HuRI, IntAct; PMID 25416956, 32296183]